L-serine biosynthesis in Stachybotrys chartarum IBT 7711

Class: Amino-acid biosynthesis. Proteins placed by automatic annotation (unreviewed entries).

Sub-pathway: L-serine from 3-phospho-D-glycerate
Step 1 of 3: phosphoglycerate dehydrogenase (EC 1.1.1.95); 2-oxoglutarate reductase (EC 1.1.1.399). Genes: S7711_07574 (A0A084APY4)
  (2R)-3-phosphoglycerate + NAD(+) = 3-phosphooxypyruvate + NADH + H(+) [RHEA:12641]
  (R)-2-hydroxyglutarate + NAD(+) = 2-oxoglutarate + NADH + H(+) [RHEA:49612]
Step 2 of 3: phosphoserine transaminase (EC 2.6.1.52). Genes: S7711_04801 (A0A084AME0)
  O-phospho-L-serine + 2-oxoglutarate = 3-phosphooxypyruvate + L-glutamate [RHEA:14329]
  4-(phosphooxy)-L-threonine + 2-oxoglutarate = (R)-3-hydroxy-2-oxo-4-phosphooxybutanoate + L-glutamate [RHEA:16573]

Not placed at a step:
Other members. Genes: S7711_05582 (A0A084AKC4)
